Organism: Acinetobacter gandensis. Proteins placed by automatic annotation (unreviewed entries).

Sub-pathway: pyridoxine 5'-phosphate from D-erythrose 4-phosphate
Step 2 of 5: 4-phosphoerythronate dehydrogenase (EC 1.1.1.290). Genes: pdxB (A9J31_06535, A0A1A7R7I5)
  4-phospho-D-erythronate + NAD(+) = (R)-3-hydroxy-2-oxo-4-phosphooxybutanoate + NADH + H(+) [RHEA:18829]
Step 3 of 5: phosphoserine transaminase (EC 2.6.1.52). Genes: serC (A9J31_06345, A0A1A7RA35)
  4-(phosphooxy)-L-threonine + 2-oxoglutarate = (R)-3-hydroxy-2-oxo-4-phosphooxybutanoate + L-glutamate [RHEA:16573]
  O-phospho-L-serine + 2-oxoglutarate = 3-phosphooxypyruvate + L-glutamate [RHEA:14329]
Step 4 of 5: 4-hydroxythreonine-4-phosphate dehydrogenase (EC 1.1.1.262). Genes: pdxA (A9J31_15075, A0A1A7RAE7)
  4-(phosphooxy)-L-threonine + NAD(+) = 3-amino-2-oxopropyl phosphate + CO2 + NADH [RHEA:32275]
Step 5 of 5: pyridoxine 5'-phosphate synthase (EC 2.6.99.2). Genes: pdxJ (A9J31_05960, A0A1A7R9F6)
  3-amino-2-oxopropyl phosphate + 1-deoxy-D-xylulose 5-phosphate = pyridoxine 5'-phosphate + phosphate + 2 H2O + H(+) [RHEA:15265]

Pathway: pyridoxine 5'-phosphate biosynthesis (cofactor biosynthesis) in Acinetobacter gandensis.
